# Nutrient uptake > nitrogen assimilation > nitrate uptake system > signalling factor (NRG2)

Organism: Brassica napus
Source: MapMan bin assignment (PLAZA 5.0)

Genes assigned to this bin (6):
A03p24960, A04p01690, A09p52560, C03p29730, C04p32320, C08p35320

Identifier: 25.1.2.2
Parent bin: Nutrient uptake > nitrogen assimilation > nitrate uptake system
